superpathway of phospholipid biosynthesis II (plants)

Organism: Cajanus Cajan
Source: PigeonpeaCyc enzyme list, placed on PMN pathways by enzyme name (computationally predicted pathway/genome database)

Identifier: PHOSLIPSYN2-PWY
Synonyms: phosphoglyceride biosynthesis
Pathway class: Phospholipid Biosynthesis
Evidence in the reference record: author statement

Summary (from the reference record of this pathway):
Phospholipids are the major structural components of biological membranes. Some phospholipids (i.e. phosphatidylinositol) also serve as important lipid-signaling molecules. In plants, phospholipids predominate extra-chloroplast membranes including the plasma membrane, mitochondria membrane, endoplasmic reticulum, and microsomal membrane, with phosphatidylcholine and phosphatidylethanolamine being the major constituents. On the other hand, glycolipids predominate chloroplast envolope and thylakoid membranes. Phosphatidylglycerol is the only phospholipid found in chloroplast thylakoids, and is critical for the structural and functional integrity of the thylakoid membranes. Phospholipids are mostly synthesized in the endoplasmic reticulum membrane. Once synthesized, they are transported to other phospholipid containing membranes. However, genetic and biochemical evidence has demonstrated that phosphatidylglycerol can be synthesized in the plastids[PMID 16774646]. In addition, mitochondria also contain enzymes for phospholipid synthesis, thus we cannot rule out the possibility that phospholipids can be synthesized there.

Reaction steps:
[CDP-diacylglycerol biosynthesis I]
1. glycerone phosphate + NAD(P)H + H+ => sn-glycerol 3-phosphate + NAD(P)+ (EC 1.1.1.94; GLYC3PDEHYDROGBIOSYN-RXN)
   no enzyme is linked to this step in the database
2. an acyl-CoA + sn-glycerol 3-phosphate => a 2-lysophosphatidate + coenzyme A (EC 2.3.1.15; RXN-1381)
   enzyme: acyl-CoA:sn-glycerol-3-phosphate 1-O-acyltransferase, encoded by CAJAN_29901.1, CAJAN_37528.1, CAJAN_31488.1, CAJAN_45202.1, CAJAN_12348.1, CAJAN_05829.1, CAJAN_29983.1, CAJAN_31233.1, CAJAN_26771.1, CAJAN_26788.1, CAJAN_38845.1, CAJAN_28179.1, CAJAN_39462.1, CAJAN_39466.1, CAJAN_02331.1, CAJAN_47421.1
3. an acyl-CoA + a 2-lysophosphatidate => a phosphatidate + coenzyme A (EC 2.3.1.51; RXN-1623)
   enzyme: acyl-CoA:1-acyl-sn-glycerol-3-phosphate 2-O-acyltransferase, encoded by CAJAN_25534.1, CAJAN_09503.1, CAJAN_11964.1, CAJAN_13495.1, CAJAN_05872.1, CAJAN_35048.1, CAJAN_31398.1, CAJAN_31795.1, CAJAN_22190.1, CAJAN_31839.1, CAJAN_45010.1
4. CTP + a phosphatidate + H+ => a CDP-diacylglycerol + diphosphate (EC 2.7.7.41; CDPDIGLYSYN-RXN)
   enzyme: CTP:phosphatidate cytidyltransferase, encoded by CAJAN_19804.1, CAJAN_14495.1, CAJAN_26805.1, CAJAN_07166.1
[phosphatidylglycerol biosynthesis II (non-plastidic)]
5. a CDP-diacylglycerol + sn-glycerol 3-phosphate => CMP + a phosphatidylglycerophosphate + H+ (EC 2.7.8.5; PHOSPHAGLYPSYN-RXN)
   enzyme: phosphatidylglycerophosphate synthase, encoded by CAJAN_19083.1, CAJAN_29194.1
6. a phosphatidylglycerophosphate + H2O => a phosphatidylglycerol + phosphate (EC 3.1.3.27; PGPPHOSPHA-RXN)
   enzyme: phosphatidylglycerophosphatase, encoded by CAJAN_06538.1
[CDP-diacylglycerol biosynthesis II]
7. an acyl-[acyl-carrier protein] + sn-glycerol 3-phosphate => a 2-lysophosphatidate + a soluble [acyl-carrier protein] (EC 2.3.1.15; RXN-10462)
   enzyme: acyl-acp:sn-glycerol-3-phosphate 1-O-acyltransferase, encoded by CAJAN_29901.1, CAJAN_37528.1, CAJAN_31488.1, CAJAN_45202.1, CAJAN_12348.1, CAJAN_05829.1, CAJAN_29983.1, CAJAN_31233.1, CAJAN_26771.1, CAJAN_26788.1, CAJAN_38845.1, CAJAN_28179.1, CAJAN_39462.1, CAJAN_39466.1, CAJAN_02331.1, CAJAN_47421.1
   follows step 1
8. a 2-lysophosphatidate + an acyl-[acyl-carrier protein] => a phosphatidate + a soluble [acyl-carrier protein] (EC 2.3.1.51; 1-ACYLGLYCEROL-3-P-ACYLTRANSFER-RXN)
   no enzyme is linked to this step in the database
[phosphatidylethanolamine biosynthesis II]
9. H+ + L-serine => ethanolamine + CO2 (EC 4.1.1; RXN-5641)
   no enzyme is linked to this step in the database
10. ethanolamine + ATP => H+ + O-phosphoethanolamine + ADP (EC 2.7.1.82; ETHANOLAMINE-KINASE-RXN)
   enzyme: ethanolamine kinase, encoded by CAJAN_44252.1, CAJAN_38550.1, CAJAN_14067.1, CAJAN_14943.1, CAJAN_16076.1
11. H+ + O-phosphoethanolamine + CTP => CDP-ethanolamine + diphosphate (EC 2.7.7.14; 2.7.7.14-RXN)
   enzyme: ethanolamine-phosphate cytidylyltransferase, encoded by CAJAN_34952.1, CAJAN_23206.1
12. a 1,2-diacyl-sn-glycerol + CDP-ethanolamine => a phosphatidylethanolamine + CMP + H+ (EC 2.7.8.1; ETHANOLAMINEPHOSPHOTRANSFERASE-RXN)
   no enzyme is linked to this step in the database
[phosphatidylserine and phosphatidylethanolamine biosynthesis I]
13. a CDP-diacylglycerol + L-serine => CMP + a phosphatidylserine + H+ (EC 2.7.8.8; PHOSPHASERSYN-RXN)
   enzyme: phosphatidylserine synthase, encoded by CAJAN_07596.1
14. a phosphatidylserine + H+ => a phosphatidylethanolamine + CO2 (EC 4.1.1.65; PHOSPHASERDECARB-RXN)
   enzyme: phosphatidylserine decarboxylase, encoded by CAJAN_46600.1, CAJAN_13069.1, CAJAN_17160.1
[phosphatidylcholine biosynthesis I]
15. choline + ATP => H+ + phosphocholine + ADP (EC 2.7.1.32; CHOLINE-KINASE-RXN)
   enzyme: choline kinase, encoded by CAJAN_14067.1, CAJAN_14943.1
16. H+ + phosphocholine + CTP => CDP-choline + diphosphate (EC 2.7.7.15; 2.7.7.15-RXN)
   enzyme: CTP:phosphocholine cytidylyltransferase, encoded by CAJAN_27142.1, CAJAN_16378.1
17. a 1,2-diacyl-sn-glycerol + CDP-choline => a phosphatidylcholine + CMP + H+ (EC 2.7.8.2; RXN-5781)
   enzyme: diacylglycerol cholinephosphotransferase, encoded by CAJAN_15289.1, CAJAN_00228.1
[phosphatidylcholine biosynthesis II]
18. S-adenosyl-L-methionine + O-phosphoethanolamine => H+ + S-adenosyl-L-homocysteine + N-methylethanolamine phosphate (EC 2.1.1.103; 2.1.1.103-RXN)
   enzyme: phosphoethanolamine N-methyltransferase, encoded by CAJAN_40593.1, CAJAN_38764.1, CAJAN_11404.1, CAJAN_05105.1, CAJAN_38161.1, CAJAN_14873.1, CAJAN_23106.1, CAJAN_22743.1
19. S-adenosyl-L-methionine + N-methylethanolamine phosphate => H+ + N-dimethylethanolamine phosphate + S-adenosyl-L-homocysteine (EC 2.1.1.103; RXN-5642)
   no enzyme is linked to this step in the database
20. S-adenosyl-L-methionine + N-dimethylethanolamine phosphate => H+ + phosphocholine + S-adenosyl-L-homocysteine (EC 2.1.1.103; RXN-5643)
   no enzyme is linked to this step in the database
[phosphatidylcholine biosynthesis III]
21. H+ + N-methylethanolamine phosphate + CTP => CDP-N-methylethanolamine + diphosphate (EC 2.7.7.57; 2.7.7.57-RXN)
   no enzyme is linked to this step in the database
   follows step 18
22. CDP-N-methylethanolamine + a 1,2-diacyl-sn-glycerol => a phosphatidyl-N-methylethanolamine + CMP + H+ (EC 2.7.8; RXN4FS-1)
   no enzyme is linked to this step in the database
23. S-adenosyl-L-methionine + a phosphatidyl-N-methylethanolamine => a phosphatidyl-N-dimethylethanolamine + H+ + S-adenosyl-L-homocysteine (EC 2.1.1.71; 2.1.1.71-RXN)
   enzyme: phosphatidyl-N-methylethanolamine N-methyltransferase, encoded by CAJAN_30482.1, CAJAN_00063.1
24. S-adenosyl-L-methionine + a phosphatidyl-N-dimethylethanolamine => a phosphatidylcholine + S-adenosyl-L-homocysteine + H+ (EC 2.1.1.71; RXN4FS-2)
   no enzyme is linked to this step in the database
[phosphatidylcholine biosynthesis IV]
25. H+ + N-dimethylethanolamine phosphate + CTP => CDP-N-dimethylethanolamine + diphosphate (EC 2.7.7; RXN4FS-3)
   no enzyme is linked to this step in the database
   follows step 19
26. CDP-N-dimethylethanolamine + a 1,2-diacyl-sn-glycerol => a phosphatidyl-N-dimethylethanolamine + CMP + H+ (EC 2.7.8; RXN4FS-4)
   no enzyme is linked to this step in the database
27. a phosphatidylethanolamine + L-serine <=> a phosphatidylserine + ethanolamine (EC 2.7.8.29; RXN-1382)
   no enzyme is linked to this step in the database
28. a CDP-diacylglycerol + myo-inositol => a 1-phosphatidyl-1D-myo-inositol + CMP + H+ (EC 2.7.8.11; 2.7.8.11-RXN)
   enzyme: phosphatidylinositol synthase, encoded by CAJAN_21303.1

Genes (60): CAJAN_29901.1, CAJAN_37528.1, CAJAN_31488.1, CAJAN_45202.1, CAJAN_12348.1, CAJAN_05829.1, CAJAN_29983.1, CAJAN_31233.1, CAJAN_26771.1, CAJAN_26788.1, CAJAN_38845.1, CAJAN_28179.1, CAJAN_39462.1, CAJAN_39466.1, CAJAN_02331.1, CAJAN_47421.1, CAJAN_25534.1, CAJAN_09503.1, CAJAN_11964.1, CAJAN_13495.1, CAJAN_05872.1, CAJAN_35048.1, CAJAN_31398.1, CAJAN_31795.1, CAJAN_22190.1, CAJAN_31839.1, CAJAN_45010.1, CAJAN_19804.1, CAJAN_14495.1, CAJAN_26805.1, CAJAN_07166.1, CAJAN_19083.1, CAJAN_29194.1, CAJAN_06538.1, CAJAN_44252.1, CAJAN_38550.1, CAJAN_14067.1, CAJAN_14943.1, CAJAN_16076.1, CAJAN_34952.1, CAJAN_23206.1, CAJAN_07596.1, CAJAN_46600.1, CAJAN_13069.1, CAJAN_17160.1, CAJAN_27142.1, CAJAN_16378.1, CAJAN_15289.1, CAJAN_00228.1, CAJAN_40593.1, CAJAN_38764.1, CAJAN_11404.1, CAJAN_05105.1, CAJAN_38161.1, CAJAN_14873.1, CAJAN_23106.1, CAJAN_22743.1, CAJAN_30482.1, CAJAN_00063.1, CAJAN_21303.1
